EMBL GEMs Polaromonas naphthalenivorans CJ2: Glycerophospholipid metabolism (part 2 of 2)
Organism: Polaromonas naphthalenivorans CJ2
195 reactions and 23 genes.
The model file names no subsystems; reactions are grouped by the subsystem or pathway that their identifiers have in BiGG, VMH, KEGG or MetaCyc, so a group may be only a fragment of its pathway.

103. Lysophospholipase L2 (2-acylglycerophosphoethanolamine, n-C18:1) (LPLIPAL2E181)
   2-Acyl-sn-glycero-3-phosphoethanolamine (n-C18:1) + H2O => Sn-Glycero-3-phosphoethanolamine + H+ + Octadecenoate (n-C18:1)  (cytosol)
   Genes: WP_011800565.1

104. Lysophospholipase L2 (2-acylglycerophosphoglycerol, n-C12:0) (LPLIPAL2G120)
   2-Acyl-sn-glycero-3-phosphoglycerol (n-C12:0) + H2O => Dodecanoate (n-C12:0) + Glycerophosphoglycerol + H+  (cytosol)
   Genes: WP_011800565.1

105. Glycerophosphodiester phosphodiesterase (Glycerophosphoglycerol) (GPDDA4), EC 3.1.4.46
   Glycerophosphoglycerol + H2O => Glycerol + Glycerol 3-phosphate + H+  (cytosol)

106. Lysophospholipase L2 (2-acylglycerophosphoglycerol, n-C14:0) (LPLIPAL2G140)
   2-Acyl-sn-glycero-3-phosphoglycerol (n-C14:0) + H2O => Glycerophosphoglycerol + H+ + Tetradecanoate (n-C14:0)  (cytosol)
   Genes: WP_011800565.1

107. Lysophospholipase L2 (2-acylglycerophosphoglycerol, n-C14:1) (LPLIPAL2G141)
   2-Acyl-sn-glycero-3-phosphoglycerol (n-C14:1) + H2O => Glycerophosphoglycerol + H+ + Tetradecenoate (n-C14:1)  (cytosol)
   Genes: WP_011800565.1

108. Lysophospholipase L2 (2-acylglycerophosphoglycerol, n-C16:0) (LPLIPAL2G160)
   2-Acyl-sn-glycero-3-phosphoglycerol (n-C16:0) + H2O => Glycerophosphoglycerol + H+ + Hexadecanoate (n-C16:0)  (cytosol)
   Genes: WP_011800565.1

109. Lysophospholipase L2 (2-acylglycerophosphoglycerol, n-C16:1) (LPLIPAL2G161)
   2-Acyl-sn-glycero-3-phosphoglycerol (n-C16:1) + H2O => Glycerophosphoglycerol + H+ + Hexadecenoate (n-C16:1)  (cytosol)
   Genes: WP_011800565.1

110. Lysophospholipase L2 (2-acylglycerophosphoglycerol, n-C18:0) (LPLIPAL2G180)
   2-Acyl-sn-glycero-3-phosphoglycerol (n-C18:0) + H2O => Glycerophosphoglycerol + H+ + Octadecanoate (n-C18:0)  (cytosol)
   Genes: WP_011800565.1

111. Lysophospholipase L2 (2-acylglycerophosphoglycerol, n-C18:1) (LPLIPAL2G181)
   2-Acyl-sn-glycero-3-phosphoglycerol (n-C18:1) + H2O => Glycerophosphoglycerol + H+ + Octadecenoate (n-C18:1)  (cytosol)
   Genes: WP_011800565.1

112. Phosphatidylglycerol phosphate phosphatase (periplasm, n-C14:0) (PGPP120pp), EC 3.1.3.27
   H2O + Phosphatidylglycerophosphate (didodecanoyl, n-C12:0) => Phosphatidylglycerol (didodecanoyl, n-C12:0) + Phosphate  (periplasm)
   Genes: WP_011803028.1

113. Cardiolipin synthase (periplasmic, n-C12:0) (CLPNS120pp)
   2 Phosphatidylglycerol (didodecanoyl, n-C12:0) <=> Cardiolipin (tetradodecanoyl, n-C12:0) + Glycerol  (periplasm)
   Genes: WP_011798185.1 or WP_011799449.1 or WP_011799836.1 or WP_086000574.1

114. Cardiolipin hydrolase (periplasm, n-C12:0) (CLPNH120pp)
   Cardiolipin (tetradodecanoyl, n-C12:0) + H2O => H+ + 1,2-didodecanoyl-sn-glycerol 3-phosphate + Phosphatidylglycerol (didodecanoyl, n-C12:0)  (periplasm)

115. Phospholipase A1 (phosphatidate, n-C12:0) (periplasm) (PLIPA1A120pp), EC 3.1.1.32
   H2O + 1,2-didodecanoyl-sn-glycerol 3-phosphate => 2-dodecanoyl-sn-glycerol 3-phosphate + Dodecanoate (n-C12:0)  (periplasm)
   Genes: WP_011799776.1

116. Phospholipase A2 (phosphatidate, n-C12:0) (periplasm) (PLIPA2A120pp), EC 3.1.1.4
   H2O + 1,2-didodecanoyl-sn-glycerol 3-phosphate => 1-dodecanoyl-sn-glycerol 3-phosphate + Dodecanoate (n-C12:0) + H+  (periplasm)
   Genes: WP_011799776.1

117. Lysophospholipase L1 (2-acylglycerophosphotidate, n-C12:0) (periplasm) (LPLIPAL1A120pp), EC 3.1.1.5
   1-dodecanoyl-sn-glycerol 3-phosphate + H2O => Dodecanoate (n-C12:0) + Glycerol 3-phosphate + H+  (periplasm)
   Genes: WP_011801279.1

118. Phospholipase A1 (phosphatidylglycerol, n-C12:0) (periplasm) (PLIPA1G120pp)
   H2O + Phosphatidylglycerol (didodecanoyl, n-C12:0) => 2-Acyl-sn-glycero-3-phosphoglycerol (n-C12:0) + Dodecanoate (n-C12:0) + H+  (periplasm)
   Genes: WP_011799776.1

119. Phospholipase A2 (phosphatidylglycerol, n-C12:0) (periplasm) (PLIPA2G120pp)
   H2O + Phosphatidylglycerol (didodecanoyl, n-C12:0) => 1-Acyl-sn-glycero-3-phosphoglycerol (n-C12:0) + Dodecanoate (n-C12:0) + H+  (periplasm)
   Genes: WP_011799776.1

120. Lysophospholipase L1 (2-acylglycerophosphoglycerol, n-C12:0) (periplasm) (LPLIPAL1G120pp)
   1-Acyl-sn-glycero-3-phosphoglycerol (n-C12:0) + H2O => Dodecanoate (n-C12:0) + Glycerophosphoglycerol + H+  (periplasm)
   Genes: WP_011801279.1

121. Cardiolipin synthase (periplasmic, n-C14:0) (CLPNS140pp)
   2 Phosphatidylglycerol (ditetradecanoyl, n-C14:0) <=> Cardiolipin (tetratetradecanoyl, n-C14:0) + Glycerol  (periplasm)
   Genes: WP_011798185.1 or WP_011799449.1 or WP_011799836.1 or WP_086000574.1

122. Cardiolipin hydrolase (periplasm, n-C14:0) (CLPNH140pp)
   Cardiolipin (tetratetradecanoyl, n-C14:0) + H2O => H+ + 1,2-ditetradecanoyl-sn-glycerol 3-phosphate + Phosphatidylglycerol (ditetradecanoyl, n-C14:0)  (periplasm)

123. Phospholipase A1 (phosphatidate, n-C14:0) (periplasm) (PLIPA1A140pp), EC 3.1.1.32
   H2O + 1,2-ditetradecanoyl-sn-glycerol 3-phosphate => 2-tetradecanoyl-sn-glycerol 3-phosphate + Tetradecanoate (n-C14:0)  (periplasm)
   Genes: WP_011799776.1

124. Phospholipase A2 (phosphatidate, n-C14:0) (periplasm) (PLIPA2A140pp), EC 3.1.1.4
   H2O + 1,2-ditetradecanoyl-sn-glycerol 3-phosphate => 1-tetradecanoyl-sn-glycerol 3-phosphate + H+ + Tetradecanoate (n-C14:0)  (periplasm)
   Genes: WP_011799776.1

125. Lysophospholipase L1 (2-acylglycerophosphotidate, n-C14:0) (periplasm) (LPLIPAL1A140pp), EC 3.1.1.5
   1-tetradecanoyl-sn-glycerol 3-phosphate + H2O => Glycerol 3-phosphate + H+ + Tetradecanoate (n-C14:0)  (periplasm)
   Genes: WP_011801279.1

126. Phospholipase A1 (phosphatidylglycerol, n-C14:0) (periplasm) (PLIPA1G140pp)
   H2O + Phosphatidylglycerol (ditetradecanoyl, n-C14:0) => 2-Acyl-sn-glycero-3-phosphoglycerol (n-C14:0) + H+ + Tetradecanoate (n-C14:0)  (periplasm)
   Genes: WP_011799776.1

127. Phospholipase A2 (phosphatidylglycerol, n-C14:0) (periplasm) (PLIPA2G140pp)
   H2O + Phosphatidylglycerol (ditetradecanoyl, n-C14:0) => 1-Acyl-sn-glycero-3-phosphoglycerol (n-C14:0) + H+ + Tetradecanoate (n-C14:0)  (periplasm)
   Genes: WP_011799776.1

128. Lysophospholipase L1 (2-acylglycerophosphoglycerol, n-C14:0) (periplasm) (LPLIPAL1G140pp)
   1-Acyl-sn-glycero-3-phosphoglycerol (n-C14:0) + H2O => Glycerophosphoglycerol + H+ + Tetradecanoate (n-C14:0)  (periplasm)
   Genes: WP_011801279.1

129. Cardiolipin synthase (periplasmic, n-C14:1) (CLPNS141pp)
   2 Phosphatidylglycerol (ditetradec-7-enoyl, n-C14:1) <=> Cardiolipin (tetratetradec-7-enoyl, n-C14:1) + Glycerol  (periplasm)
   Genes: WP_011798185.1 or WP_011799449.1 or WP_011799836.1 or WP_086000574.1

130. Cardiolipin hydrolase (periplasm, n-C14:1) (CLPNH141pp)
   Cardiolipin (tetratetradec-7-enoyl, n-C14:1) + H2O => H+ + 1,2-ditetradec-7-enoyl-sn-glycerol 3-phosphate + Phosphatidylglycerol (ditetradec-7-enoyl, n-C14:1)  (periplasm)

131. Phospholipase A1 (phosphatidate, n-C14:1) (periplasm) (PLIPA1A141pp), EC 3.1.1.32
   H2O + 1,2-ditetradec-7-enoyl-sn-glycerol 3-phosphate => 2-tetradec-7-enoyl-sn-glycerol 3-phosphate + Tetradecenoate (n-C14:1)  (periplasm)
   Genes: WP_011799776.1

132. Phospholipase A2 (phosphatidate, n-C14:1) (periplasm) (PLIPA2A141pp), EC 3.1.1.4
   H2O + 1,2-ditetradec-7-enoyl-sn-glycerol 3-phosphate => 1-tetradec-7-enoyl-sn-glycerol 3-phosphate + H+ + Tetradecenoate (n-C14:1)  (periplasm)
   Genes: WP_011799776.1

133. Lysophospholipase L1 (2-acylglycerophosphotidate, n-C14:1) (periplasm) (LPLIPAL1A141pp), EC 3.1.1.5
   1-tetradec-7-enoyl-sn-glycerol 3-phosphate + H2O => Glycerol 3-phosphate + H+ + Tetradecenoate (n-C14:1)  (periplasm)
   Genes: WP_011801279.1

134. Phospholipase A1 (phosphatidylglycerol, n-C14:1) (periplasm) (PLIPA1G141pp)
   H2O + Phosphatidylglycerol (ditetradec-7-enoyl, n-C14:1) => 2-Acyl-sn-glycero-3-phosphoglycerol (n-C14:1) + H+ + Tetradecenoate (n-C14:1)  (periplasm)
   Genes: WP_011799776.1

135. Phospholipase A2 (phosphatidylglycerol, n-C14:1) (periplasm) (PLIPA2G141pp)
   H2O + Phosphatidylglycerol (ditetradec-7-enoyl, n-C14:1) => 1-Acyl-sn-glycero-3-phosphoglycerol (n-C14:1) + H+ + Tetradecenoate (n-C14:1)  (periplasm)
   Genes: WP_011799776.1

136. Lysophospholipase L1 (2-acylglycerophosphoglycerol, n-C14:1) (periplasm) (LPLIPAL1G141pp)
   1-Acyl-sn-glycero-3-phosphoglycerol (n-C14:1) + H2O => Glycerophosphoglycerol + H+ + Tetradecenoate (n-C14:1)  (periplasm)
   Genes: WP_011801279.1

137. Cardiolipin synthase (periplasmic, n-C16:0) (CLPNS160pp)
   2 Phosphatidylglycerol (dihexadecanoyl, n-C16:0) <=> Cardiolipin (tetrahexadecanoyl, n-C16:0) + Glycerol  (periplasm)
   Genes: WP_011798185.1 or WP_011799449.1 or WP_011799836.1 or WP_086000574.1

138. Cardiolipin hydrolase (periplasm, n-C16:0) (CLPNH160pp)
   Cardiolipin (tetrahexadecanoyl, n-C16:0) + H2O => H+ + 1,2-dihexadecanoyl-sn-glycerol 3-phosphate + Phosphatidylglycerol (dihexadecanoyl, n-C16:0)  (periplasm)

139. Phospholipase A1 (phosphatidate, n-C16:0) (periplasm) (PLIPA1A160pp), EC 3.1.1.32
   H2O + 1,2-dihexadecanoyl-sn-glycerol 3-phosphate => 2-hexadecanoyl-sn-glycerol 3-phosphate + Hexadecanoate (n-C16:0)  (periplasm)
   Genes: WP_011799776.1

140. Phospholipase A2 (phosphatidate, n-C16:0) (periplasm) (PLIPA2A160pp), EC 3.1.1.4
   H2O + 1,2-dihexadecanoyl-sn-glycerol 3-phosphate => 1-hexadecanoyl-sn-glycerol 3-phosphate + H+ + Hexadecanoate (n-C16:0)  (periplasm)
   Genes: WP_011799776.1

141. Lysophospholipase L1 (2-acylglycerophosphotidate, n-C16:0) (periplasm) (LPLIPAL1A160pp), EC 3.1.1.5
   1-hexadecanoyl-sn-glycerol 3-phosphate + H2O => Glycerol 3-phosphate + H+ + Hexadecanoate (n-C16:0)  (periplasm)
   Genes: WP_011801279.1

142. Phospholipase A1 (phosphatidylglycerol, n-C16:0) (periplasm) (PLIPA1G160pp)
   H2O + Phosphatidylglycerol (dihexadecanoyl, n-C16:0) => 2-Acyl-sn-glycero-3-phosphoglycerol (n-C16:0) + H+ + Hexadecanoate (n-C16:0)  (periplasm)
   Genes: WP_011799776.1

143. Phospholipase A2 (phosphatidylglycerol, n-C16:0) (periplasm) (PLIPA2G160pp)
   H2O + Phosphatidylglycerol (dihexadecanoyl, n-C16:0) => 1-Acyl-sn-glycero-3-phosphoglycerol (n-C16:0) + H+ + Hexadecanoate (n-C16:0)  (periplasm)
   Genes: WP_011799776.1

144. Lysophospholipase L1 (2-acylglycerophosphoglycerol, n-C16:0) (periplasm) (LPLIPAL1G160pp)
   1-Acyl-sn-glycero-3-phosphoglycerol (n-C16:0) + H2O => Glycerophosphoglycerol + H+ + Hexadecanoate (n-C16:0)  (periplasm)
   Genes: WP_011801279.1

145. Cardiolipin synthase (periplasmic, n-C16:1) (CLPNS161pp)
   2 Phosphatidylglycerol (dihexadec-9-enoyl, n-C16:1) <=> Cardiolipin (tetrahexadec-9-enoyl, n-C16:1) + Glycerol  (periplasm)
   Genes: WP_011798185.1 or WP_011799449.1 or WP_011799836.1 or WP_086000574.1

146. Cardiolipin hydrolase (periplasm, n-C16:1) (CLPNH161pp)
   Cardiolipin (tetrahexadec-9-enoyl, n-C16:1) + H2O => H+ + 1,2-dihexadec-9-enoyl-sn-glycerol 3-phosphate + Phosphatidylglycerol (dihexadec-9-enoyl, n-C16:1)  (periplasm)

147. Phospholipase A1 (phosphatidate, n-C16:1) (periplasm) (PLIPA1A161pp)
   H2O + 1,2-dihexadec-9-enoyl-sn-glycerol 3-phosphate => 2-hexadec-9-enoyl-sn-glycerol 3-phosphate + Hexadecenoate (n-C16:1)  (periplasm)
   Genes: WP_011799776.1

148. Phospholipase A2 (phosphatidate, n-C16:1) (periplasm) (PLIPA2A161pp)
   H2O + 1,2-dihexadec-9-enoyl-sn-glycerol 3-phosphate => 1-hexadec-9-enoyl-sn-glycerol 3-phosphate + H+ + Hexadecenoate (n-C16:1)  (periplasm)
   Genes: WP_011799776.1

149. Lysophospholipase L1 (2-acylglycerophosphotidate, n-C16:1) (periplasm) (LPLIPAL1A161pp)
   1-hexadec-9-enoyl-sn-glycerol 3-phosphate + H2O => Glycerol 3-phosphate + H+ + Hexadecenoate (n-C16:1)  (periplasm)
   Genes: WP_011801279.1

150. Phospholipase A1 (phosphatidylglycerol, n-C16:1) (periplasm) (PLIPA1G161pp)
   H2O + Phosphatidylglycerol (dihexadec-9-enoyl, n-C16:1) => 2-Acyl-sn-glycero-3-phosphoglycerol (n-C16:1) + H+ + Hexadecenoate (n-C16:1)  (periplasm)
   Genes: WP_011799776.1

151. Phospholipase A2 (phosphatidylglycerol, n-C16:1) (periplasm) (PLIPA2G161pp)
   H2O + Phosphatidylglycerol (dihexadec-9-enoyl, n-C16:1) => 1-Acyl-sn-glycero-3-phosphoglycerol (n-C16:1) + H+ + Hexadecenoate (n-C16:1)  (periplasm)
   Genes: WP_011799776.1

152. Lysophospholipase L1 (2-acylglycerophosphoglycerol, n-C16:1) (periplasm) (LPLIPAL1G161pp)
   1-Acyl-sn-glycero-3-phosphoglycerol (n-C16:1) + H2O => Glycerophosphoglycerol + H+ + Hexadecenoate (n-C16:1)  (periplasm)
   Genes: WP_011801279.1

153. Cardiolipin synthase (periplasmic, n-C18:0) (CLPNS180pp)
   2 Phosphatidylglycerol (dioctadecanoyl, n-C18:0) <=> Cardiolipin (tetraoctadecanoyl, n-C18:0) + Glycerol  (periplasm)
   Genes: WP_011798185.1 or WP_011799449.1 or WP_011799836.1 or WP_086000574.1

154. Cardiolipin hydrolase (periplasm, n-C18:0) (CLPNH180pp)
   Cardiolipin (tetraoctadecanoyl, n-C18:0) + H2O => H+ + 1,2-dioctadecanoyl-sn-glycerol 3-phosphate + Phosphatidylglycerol (dioctadecanoyl, n-C18:0)  (periplasm)

155. Phospholipase A1 (phosphatidate, n-C18:0) (periplasm) (PLIPA1A180pp), EC 3.1.1.32
   H2O + 1,2-dioctadecanoyl-sn-glycerol 3-phosphate => 2-octadecanoyl-sn-glycerol 3-phosphate + Octadecanoate (n-C18:0)  (periplasm)
   Genes: WP_011799776.1

156. Phospholipase A2 (phosphatidate, n-C18:0) (periplasm) (PLIPA2A180pp), EC 3.1.1.4
   H2O + 1,2-dioctadecanoyl-sn-glycerol 3-phosphate => 1-octadecanoyl-sn-glycerol 3-phosphate + H+ + Octadecanoate (n-C18:0)  (periplasm)
   Genes: WP_011799776.1

157. Lysophospholipase L1 (2-acylglycerophosphotidate, n-C18:0) (periplasm) (LPLIPAL1A180pp), EC 3.1.1.5
   1-octadecanoyl-sn-glycerol 3-phosphate + H2O => Glycerol 3-phosphate + H+ + Octadecanoate (n-C18:0)  (periplasm)
   Genes: WP_011801279.1

158. Phospholipase A1 (phosphatidylglycerol, n-C18:0) (periplasm) (PLIPA1G180pp)
   H2O + Phosphatidylglycerol (dioctadecanoyl, n-C18:0) => 2-Acyl-sn-glycero-3-phosphoglycerol (n-C18:0) + H+ + Octadecanoate (n-C18:0)  (periplasm)
   Genes: WP_011799776.1

159. Phospholipase A2 (phosphatidylglycerol, n-C18:0) (periplasm) (PLIPA2G180pp)
   H2O + Phosphatidylglycerol (dioctadecanoyl, n-C18:0) => 1-Acyl-sn-glycero-3-phosphoglycerol (n-C18:0) + H+ + Octadecanoate (n-C18:0)  (periplasm)
   Genes: WP_011799776.1

160. Lysophospholipase L1 (2-acylglycerophosphoglycerol, n-C18:0) (periplasm) (LPLIPAL1G180pp)
   1-Acyl-sn-glycero-3-phosphoglycerol (n-C18:0) + H2O => Glycerophosphoglycerol + H+ + Octadecanoate (n-C18:0)  (periplasm)
   Genes: WP_011801279.1

161. Cardiolipin synthase (periplasmic, n-C18:1) (CLPNS181pp)
   2 Phosphatidylglycerol (dioctadec-11-enoyl, n-C18:1) <=> Cardiolipin (tetraoctadec-11-enoyl, n-C18:1) + Glycerol  (periplasm)
   Genes: WP_011798185.1 or WP_011799449.1 or WP_011799836.1 or WP_086000574.1

162. Cardiolipin hydrolase (periplasm, n-C18:1) (CLPNH181pp)
   Cardiolipin (tetraoctadec-11-enoyl, n-C18:1) + H2O => H+ + 1,2-dioctadec-11-enoyl-sn-glycerol 3-phosphate + Phosphatidylglycerol (dioctadec-11-enoyl, n-C18:1)  (periplasm)

163. Phospholipase A1 (phosphatidate, n-C18:1) (periplasm) (PLIPA1A181pp)
   H2O + 1,2-dioctadec-11-enoyl-sn-glycerol 3-phosphate => 2-octadec-11-enoyl-sn-glycerol 3-phosphate + Octadecenoate (n-C18:1)  (periplasm)
   Genes: WP_011799776.1

164. Phospholipase A2 (phosphatidate, n-C18:1) (periplasm) (PLIPA2A181pp)
   H2O + 1,2-dioctadec-11-enoyl-sn-glycerol 3-phosphate => 1-octadec-11-enoyl-sn-glycerol 3-phosphate + H+ + Octadecenoate (n-C18:1)  (periplasm)
   Genes: WP_011799776.1

165. Lysophospholipase L1 (2-acylglycerophosphotidate, n-C18:1) (periplasm) (LPLIPAL1A181pp)
   1-octadec-11-enoyl-sn-glycerol 3-phosphate + H2O => Glycerol 3-phosphate + H+ + Octadecenoate (n-C18:1)  (periplasm)
   Genes: WP_011801279.1

166. Phospholipase A1 (phosphatidylglycerol, n-C18:1) (periplasm) (PLIPA1G181pp)
   H2O + Phosphatidylglycerol (dioctadec-11-enoyl, n-C18:1) => 2-Acyl-sn-glycero-3-phosphoglycerol (n-C18:1) + H+ + Octadecenoate (n-C18:1)  (periplasm)
   Genes: WP_011799776.1

167. Phospholipase A2 (phosphatidylglycerol, n-C18:1) (periplasm) (PLIPA2G181pp)
   H2O + Phosphatidylglycerol (dioctadec-11-enoyl, n-C18:1) => 1-Acyl-sn-glycero-3-phosphoglycerol (n-C18:1) + H+ + Octadecenoate (n-C18:1)  (periplasm)
   Genes: WP_011799776.1

168. Lysophospholipase L1 (2-acylglycerophosphoglycerol, n-C18:1) (periplasm) (LPLIPAL1G181pp)
   1-Acyl-sn-glycero-3-phosphoglycerol (n-C18:1) + H2O => Glycerophosphoglycerol + H+ + Octadecenoate (n-C18:1)  (periplasm)
   Genes: WP_011801279.1

169. Phosphatidylglycerol phosphate phosphatase (periplasm, n-C14:0) (PGPP140pp)
   H2O + Phosphatidylglycerophosphate (ditetradecanoyl, n-C14:0) => Phosphatidylglycerol (ditetradecanoyl, n-C14:0) + Phosphate  (periplasm)
   Genes: WP_011803028.1

170. Phosphatidylglycerol phosphate phosphatase (periplasm, n-C14:1) (PGPP141pp)
   H2O + Phosphatidylglycerophosphate (ditetradec-7-enoyl, n-C14:1) => Phosphatidylglycerol (ditetradec-7-enoyl, n-C14:1) + Phosphate  (periplasm)
   Genes: WP_011803028.1

171. Phosphatidylglycerol phosphate phosphatase (periplasm, n-C16:0) (PGPP160pp), EC 3.1.3.27
   H2O + Phosphatidylglycerophosphate (dihexadecanoyl, n-C16:0) => Phosphatidylglycerol (dihexadecanoyl, n-C16:0) + Phosphate  (periplasm)
   Genes: WP_011803028.1

172. Phosphatidylglycerol phosphate phosphatase (periplasm, n-C16:1) (PGPP161pp), EC 3.1.3.27
   H2O + Phosphatidylglycerophosphate (dihexadec-9-enoyl, n-C16:1) => Phosphatidylglycerol (dihexadec-9-enoyl, n-C16:1) + Phosphate  (periplasm)
   Genes: WP_011803028.1

173. Phosphatidylglycerol phosphate phosphatase (periplasm, n-C18:0) (PGPP180pp), EC 3.1.3.27
   H2O + Phosphatidylglycerophosphate (dioctadecanoyl, n-C18:0) => Phosphatidylglycerol (dioctadecanoyl, n-C18:0) + Phosphate  (periplasm)
   Genes: WP_011803028.1

174. Phosphatidylglycerol phosphate phosphatase (periplasm, n-C18:1) (PGPP181pp), EC 3.1.3.27
   H2O + Phosphatidylglycerophosphate (dioctadec-11-enoyl, n-C18:1) => Phosphatidylglycerol (dioctadec-11-enoyl, n-C18:1) + Phosphate  (periplasm)
   Genes: WP_011803028.1

175. Phospholipase A1 (phosphatidylethanolamine, n-C12:0) (periplasm) (PLIPA1E120pp)
   H2O + Phosphatidylethanolamine (didodecanoyl, n-C12:0) => 2-Acyl-sn-glycero-3-phosphoethanolamine (n-C12:0) + Dodecanoate (n-C12:0) + H+  (periplasm)
   Genes: WP_011799776.1

176. Phospholipase A1 (phosphatidylethanolamine, n-C14:0) (periplasm) (PLIPA1E140pp)
   H2O + Phosphatidylethanolamine (ditetradecanoyl, n-C14:0) => 2-Acyl-sn-glycero-3-phosphoethanolamine (n-C14:0) + H+ + Tetradecanoate (n-C14:0)  (periplasm)
   Genes: WP_011799776.1

177. Phospholipase A1 (phosphatidylethanolamine, n-C14:1) (periplasm) (PLIPA1E141pp)
   H2O + Phosphatidylethanolamine (ditetradec-7-enoyl, n-C14:1) => 2-Acyl-sn-glycero-3-phosphoethanolamine (n-C14:1) + H+ + Tetradecenoate (n-C14:1)  (periplasm)
   Genes: WP_011799776.1

178. Phospholipase A1 (phosphatidylethanolamine, n-C16:0) (periplasm) (PLIPA1E160pp), EC 3.1.1.32
   H2O + Phosphatidylethanolamine (dihexadecanoyl, n-C16:0) => 2-Acyl-sn-glycero-3-phosphoethanolamine (n-C16:0) + H+ + Hexadecanoate (n-C16:0)  (periplasm)
   Genes: WP_011799776.1

179. Phospholipase A1 (phosphatidylethanolamine, n-C16:1) (periplasm) (PLIPA1E161pp)
   H2O + Phosphatidylethanolamine (dihexadec-9enoyl, n-C16:1) => 2-Acyl-sn-glycero-3-phosphoethanolamine (n-C16:1) + H+ + Hexadecenoate (n-C16:1)  (periplasm)
   Genes: WP_011799776.1

180. Phospholipase A1 (phosphatidylethanolamine, n-C18:0) (periplasm) (PLIPA1E180pp), EC 3.1.1.32
   H2O + Phosphatidylethanolamine (dioctadecanoyl, n-C18:0) => 2-Acyl-sn-glycero-3-phosphoethanolamine (n-C18:0) + H+ + Octadecanoate (n-C18:0)  (periplasm)
   Genes: WP_011799776.1

181. Phospholipase A1 (phosphatidylethanolamine, n-C18:1) (periplasm) (PLIPA1E181pp)
   H2O + Phosphatidylethanolamine (dioctadec-11-enoyl, n-C18:1) => 2-Acyl-sn-glycero-3-phosphoethanolamine (n-C18:1) + H+ + Octadecenoate (n-C18:1)  (periplasm)
   Genes: WP_011799776.1

182. Phospholipase A2 (phosphatidylethanolamine, n-C12:0) (periplasm) (PLIPA2E120pp)
   H2O + Phosphatidylethanolamine (didodecanoyl, n-C12:0) => 1-Acyl-sn-glycero-3-phosphoethanolamine (n-C12:0) + Dodecanoate (n-C12:0) + H+  (periplasm)
   Genes: WP_011799776.1

183. Lysophospholipase L1 (2-acylglycerophosphoethanolamine, n-C12:0) (periplasm) (LPLIPAL1E120pp)
   1-Acyl-sn-glycero-3-phosphoethanolamine (n-C12:0) + H2O => Dodecanoate (n-C12:0) + Sn-Glycero-3-phosphoethanolamine + H+  (periplasm)
   Genes: WP_011801279.1

184. Phospholipase A2 (phosphatidylethanolamine, n-C14:0) (periplasm) (PLIPA2E140pp)
   H2O + Phosphatidylethanolamine (ditetradecanoyl, n-C14:0) => 1-Acyl-sn-glycero-3-phosphoethanolamine (n-C14:0) + H+ + Tetradecanoate (n-C14:0)  (periplasm)
   Genes: WP_011799776.1

185. Lysophospholipase L1 (2-acylglycerophosphoethanolamine, n-C14:0) (periplasm) (LPLIPAL1E140pp)
   1-Acyl-sn-glycero-3-phosphoethanolamine (n-C14:0) + H2O => Sn-Glycero-3-phosphoethanolamine + H+ + Tetradecanoate (n-C14:0)  (periplasm)
   Genes: WP_011801279.1

186. Phospholipase A2 (phosphatidylethanolamine, n-C14:1) (periplasm) (PLIPA2E141pp)
   H2O + Phosphatidylethanolamine (ditetradec-7-enoyl, n-C14:1) => 1-Acyl-sn-glycero-3-phosphoethanolamine (n-C14:1) + H+ + Tetradecenoate (n-C14:1)  (periplasm)
   Genes: WP_011799776.1

187. Lysophospholipase L1 (2-acylglycerophosphoethanolamine, n-C14:1) (periplasm) (LPLIPAL1E141pp)
   1-Acyl-sn-glycero-3-phosphoethanolamine (n-C14:1) + H2O => Sn-Glycero-3-phosphoethanolamine + H+ + Tetradecenoate (n-C14:1)  (periplasm)
   Genes: WP_011801279.1

188. Phospholipase A2 (phosphatidylethanolamine, n-C16:0) (periplasm) (PLIPA2E160pp)
   H2O + Phosphatidylethanolamine (dihexadecanoyl, n-C16:0) => 1-Acyl-sn-glycero-3-phosphoethanolamine (n-C16:0) + H+ + Hexadecanoate (n-C16:0)  (periplasm)
   Genes: WP_011799776.1

189. Lysophospholipase L1 (2-acylglycerophosphoethanolamine, n-C16:0) (periplasm) (LPLIPAL1E160pp)
   1-Acyl-sn-glycero-3-phosphoethanolamine (n-C16:0) + H2O => Sn-Glycero-3-phosphoethanolamine + H+ + Hexadecanoate (n-C16:0)  (periplasm)
   Genes: WP_011801279.1

190. Phospholipase A2 (phosphatidylethanolamine, n-C16:1) (periplasm) (PLIPA2E161pp)
   H2O + Phosphatidylethanolamine (dihexadec-9enoyl, n-C16:1) => 1-Acyl-sn-glycero-3-phosphoethanolamine (n-C16:1) + H+ + Hexadecenoate (n-C16:1)  (periplasm)
   Genes: WP_011799776.1

191. Lysophospholipase L1 (2-acylglycerophosphoethanolamine, n-C16:1) (periplasm) (LPLIPAL1E161pp)
   1-Acyl-sn-glycero-3-phosphoethanolamine (n-C16:1) + H2O => Sn-Glycero-3-phosphoethanolamine + H+ + Hexadecenoate (n-C16:1)  (periplasm)
   Genes: WP_011801279.1

192. Phospholipase A2 (phosphatidylethanolamine, n-C18:0) (periplasm) (PLIPA2E180pp)
   H2O + Phosphatidylethanolamine (dioctadecanoyl, n-C18:0) => 1-Acyl-sn-glycero-3-phosphoethanolamine (n-C18:0) + H+ + Octadecanoate (n-C18:0)  (periplasm)
   Genes: WP_011799776.1

193. Lysophospholipase L1 (2-acylglycerophosphoethanolamine, n-C18:0) (periplasm) (LPLIPAL1E180pp)
   1-Acyl-sn-glycero-3-phosphoethanolamine (n-C18:0) + H2O => Sn-Glycero-3-phosphoethanolamine + H+ + Octadecanoate (n-C18:0)  (periplasm)
   Genes: WP_011801279.1

194. Phospholipase A2 (phosphatidylethanolamine, n-C18:1) (periplasm) (PLIPA2E181pp)
   H2O + Phosphatidylethanolamine (dioctadec-11-enoyl, n-C18:1) => 1-Acyl-sn-glycero-3-phosphoethanolamine (n-C18:1) + H+ + Octadecenoate (n-C18:1)  (periplasm)
   Genes: WP_011799776.1

195. Lysophospholipase L1 (2-acylglycerophosphoethanolamine, n-C18:1) (periplasm) (LPLIPAL1E181pp)
   1-Acyl-sn-glycero-3-phosphoethanolamine (n-C18:1) + H2O => Sn-Glycero-3-phosphoethanolamine + H+ + Octadecenoate (n-C18:1)  (periplasm)
   Genes: WP_011801279.1